# Aminoacyl-tRNA biosynthesis - Streptomyces aquilus
KEGG pathway saqu00970
Organism: Streptomyces aquilus (Prokaryotes > Bacteria > Actinomycetota > Streptomyces)
Derived from the reference map by orthology, which does not show that the pathway is active here.
Class: Genetic Information Processing > Translation

Reactions
- L-Tyrosine => L-Tyrosyl-tRNA(Tyr). ATP + L-Tyrosine + tRNA(Tyr) <=> AMP + Diphosphate + L-Tyrosyl-tRNA(Tyr) (R02918, EC 6.1.1.1). Catalysed by tyrosyl-tRNA synthetase: EJC51_12140.
- L-Alanine => L-Alanyl-tRNA. ATP + L-Alanine + tRNA(Ala) <=> AMP + Diphosphate + L-Alanyl-tRNA (R03038, EC 6.1.1.7). Catalysed by alanyl-tRNA synthetase: EJC51_10060.
- L-Arginine => L-Arginyl-tRNA(Arg). ATP + L-Arginine + tRNA(Arg) <=> AMP + Diphosphate + L-Arginyl-tRNA(Arg) (R03646, EC 6.1.1.19). Catalysed by arginyl-tRNA synthetase: EJC51_27835, EJC51_32765.
- L-Asparaginyl-tRNA(Asn) => L-Aspartyl-tRNA(Asn). L-Asparaginyl-tRNA(Asn) + L-Glutamate + Orthophosphate + ADP <=> L-Aspartyl-tRNA(Asn) + L-Glutamine + ATP + H2O (R04212, EC 6.3.5.6). Catalysed by aspartyl-tRNA(Asn)/glutamyl-tRNA(Gln) amidotransferase subunit A: EJC51_19415, gatA (EJC51_33645); aspartyl-tRNA(Asn)/glutamyl-tRNA(Gln) amidotransferase subunit B: gatB (EJC51_33655); aspartyl-tRNA(Asn)/glutamyl-tRNA(Gln) amidotransferase subunit C: gatC (EJC51_33640).
- L-Cysteine => L-Cysteinyl-tRNA(Cys). ATP + L-Cysteine + tRNA(Cys) <=> AMP + Diphosphate + L-Cysteinyl-tRNA(Cys) (R03650, EC 6.1.1.16). Catalysed by cysteinyl-tRNA synthetase: EJC51_23130.
- Glutaminyl-tRNA => L-Glutamyl-tRNA(Gln). Glutaminyl-tRNA + L-Glutamate + Orthophosphate + ADP <=> L-Glutamyl-tRNA(Gln) + L-Glutamine + ATP + H2O (R03905, EC 6.3.5.7). Catalysed by aspartyl-tRNA(Asn)/glutamyl-tRNA(Gln) amidotransferase subunit A: EJC51_19415, gatA; aspartyl-tRNA(Asn)/glutamyl-tRNA(Gln) amidotransferase subunit B: gatB; aspartyl-tRNA(Asn)/glutamyl-tRNA(Gln) amidotransferase subunit C: gatC.
- Glycine => Glycyl-tRNA(Gly). ATP + Glycine + tRNA(Gly) <=> AMP + Diphosphate + Glycyl-tRNA(Gly) (R03654, EC 6.1.1.14). Catalysed by glycyl-tRNA synthetase: EJC51_16500.
- L-Histidine => L-Histidyl-tRNA(His). ATP + L-Histidine + tRNA(His) <=> AMP + Diphosphate + L-Histidyl-tRNA(His) (R03655, EC 6.1.1.21). Catalysed by histidyl-tRNA synthetase: EJC51_10105.
- L-Isoleucine => L-Isoleucyl-tRNA(Ile). ATP + L-Isoleucine + tRNA(Ile) <=> AMP + Diphosphate + L-Isoleucyl-tRNA(Ile) (R03656, EC 6.1.1.5). Catalysed by isoleucyl-tRNA synthetase: EJC51_14000.
- L-Leucine => L-Leucyl-tRNA. ATP + L-Leucine + tRNA(Leu) <=> AMP + Diphosphate + L-Leucyl-tRNA (R03657, EC 6.1.1.4). Catalysed by leucyl-tRNA synthetase: EJC51_16945.
- L-Lysine => L-Lysyl-tRNA. ATP + L-Lysine + tRNA(Lys) <=> AMP + Diphosphate + L-Lysyl-tRNA (R03658, EC 6.1.1.6). Catalysed by lysyl-tRNA synthetase, class I: EJC51_27845; lysyl-tRNA synthetase, class II: EJC51_14520, EJC51_27360, lysX (EJC51_40580).
- L-Methionine => L-Methionyl-tRNA. ATP + L-Methionine + tRNA(Met) <=> AMP + Diphosphate + L-Methionyl-tRNA (R03659, EC 6.1.1.10). Catalysed by methionyl-tRNA synthetase: EJC51_05205, EJC51_25380, EJC51_25415.
- L-Methionyl-tRNA + 10-Formyltetrahydrofolate <=> Tetrahydrofolate + N-Formylmethionyl-tRNA (R03940, EC 2.1.2.9). Catalysed by methionyl-tRNA formyltransferase: EJC51_07400, EJC51_09920.
- L-Phenylalanine => L-Phenylalanyl-tRNA(Phe). ATP + L-Phenylalanine + tRNA(Phe) <=> AMP + Diphosphate + L-Phenylalanyl-tRNA(Phe) (R03660, EC 6.1.1.20). Catalysed by phenylalanyl-tRNA synthetase alpha chain: EJC51_10635; phenylalanyl-tRNA synthetase beta chain: EJC51_10630.
- L-Proline => L-Prolyl-tRNA(Pro). ATP + L-Proline + tRNA(Pro) <=> AMP + Diphosphate + L-Prolyl-tRNA(Pro) (R03661, EC 6.1.1.15). Catalysed by prolyl-tRNA synthetase: EJC51_34640.
- L-Serine => L-Seryl-tRNA(Ser). ATP + L-Serine + tRNA(Ser) <=> AMP + Diphosphate + L-Seryl-tRNA(Ser) (R03662, EC 6.1.1.11). Catalysed by seryl-tRNA synthetase: EJC51_15130, EJC51_20905, EJC51_24370.
- L-Threonine => L-Threonyl-tRNA(Thr). ATP + L-Threonine + tRNA(Thr) <=> AMP + Diphosphate + L-Threonyl-tRNA(Thr) (R03663, EC 6.1.1.3). Catalysed by threonyl-tRNA synthetase: EJC51_10225, thrS (EJC51_25515).
- L-Tryptophan => L-Tryptophanyl-tRNA(Trp). ATP + L-Tryptophan + tRNA(Trp) <=> AMP + Diphosphate + L-Tryptophanyl-tRNA(Trp) (R03664, EC 6.1.1.2). Catalysed by tryptophanyl-tRNA synthetase: trpS (EJC51_27650), trpS (EJC51_30015).
- L-Valine => L-Valyl-tRNA(Val). ATP + L-Valine + tRNA(Val) <=> AMP + Diphosphate + L-Valyl-tRNA(Val) (R03665, EC 6.1.1.9). Catalysed by valyl-tRNA synthetase: EJC51_17230.
- L-Aspartate => L-Aspartyl-tRNA(Asp). tRNA(Asp) + L-Aspartate + ATP <=> L-Aspartyl-tRNA(Asp) + Diphosphate + AMP (R05577, EC 6.1.1.12). Catalysed by aspartyl-tRNA synthetase: aspS (EJC51_25300); aspartyl-tRNA synthetase: aspS (EJC51_18615).
- L-Glutamate => L-Glutamyl-tRNA(Glu). tRNA(Glu) + L-Glutamate + ATP <=> L-Glutamyl-tRNA(Glu) + Diphosphate + AMP (R05578, EC 6.1.1.17). Catalysed by glutamyl-tRNA synthetase: EJC51_33970.
- L-Serine => L-Seryl-tRNA(Sec). ATP + L-Serine + tRNA(Sec) <=> AMP + Diphosphate + L-Seryl-tRNA(Sec) (R08218, EC 6.1.1.11). Catalysed by seryl-tRNA synthetase: EJC51_15130, EJC51_20905, EJC51_24370.

Other genes on the map
- EJC51_10245: tRNA Val [K14237]
- EJC51_10285: tRNA Val [K14237]
- EJC51_10330: tRNA Gly [K14225]
- EJC51_10335: tRNA Cys [K14222]
- EJC51_10340: tRNA Val [K14237]
- EJC51_10345: tRNA Val [K14237]
- EJC51_10350: tRNA Val [K14237]
- EJC51_11185: tRNA Leu [K14228]
- EJC51_13540: tRNA Leu [K14228]
- EJC51_15670: tRNA Val [K14237]
- EJC51_16230: tRNA Met [K14230]
- EJC51_16235: tRNA Asn [K14220]
- EJC51_16240: tRNA Asn [K14220]
- EJC51_16965: tRNA Ala [K14218]
- EJC51_16990: tRNA Ala [K14218]
- EJC51_17260: tRNA Pro [K14232]
- EJC51_17265: tRNA Gly [K14225]
- EJC51_17740: tRNA Arg [K14219]
- EJC51_18640: tRNA Arg [K14219]
- EJC51_19270: tRNA His [K14226]
- EJC51_19375: tRNA Lys [K14229]
- EJC51_19450: tRNA Lys [K14229]
- EJC51_19480: tRNA Lys [K14229]
- EJC51_19800: tRNA Leu [K14228]
- EJC51_20030: tRNA Cys [K14222]
- EJC51_21080: tRNA Leu [K14228]
- EJC51_21290: tRNA Gln [K14223]
- EJC51_21620: tRNA Ala [K14218]
- EJC51_21805: tRNA Arg [K14219]
- EJC51_23100: tRNA Thr [K14234]
- EJC51_23740: tRNA Met [K14230]
- EJC51_23775: tRNA Lys [K14229]
- EJC51_23810: tRNA Glu [K14224]
- EJC51_23815: tRNA Asp [K14221]
- EJC51_23820: tRNA Phe [K14231]
- EJC51_23835: tRNA Asp [K14221]
- EJC51_23915: tRNA Gly [K14225]
- EJC51_23920: tRNA Gly [K14225]
- EJC51_23945: tRNA Gly [K14225]
- EJC51_23980: tRNA Ser [K14233]
- EJC51_24085: tRNA Ser [K14233]
- EJC51_24205: tRNA Arg [K14219]
- EJC51_24210: tRNA Ser [K14233]
- EJC51_24265: tRNA Ser [K14233]
- EJC51_24385: tRNA Ser [K14233]
- EJC51_24800: tRNA Ile [K14227]
- EJC51_24840: tRNA Ala [K14218]
- EJC51_25005: tRNA Leu [K14228]
- EJC51_26140: tRNA Gly [K14225]
- EJC51_26765: tRNA Pro [K14232]
- EJC51_27045: tRNA Thr [K14234]
- EJC51_28860: tRNA Tyr [K14236]
- EJC51_28880: tRNA Thr [K14234]
- EJC51_28885: tRNA Met [K14230]
- EJC51_28945: tRNA Trp [K14235]
- EJC51_32025: tRNA Met [K14230]
- EJC51_32035: tRNA Met [K14230]
- EJC51_32755: tRNA Arg [K14219]
- EJC51_33980: tRNA Gln [K14223]
- EJC51_33985: tRNA Glu [K14224]
- EJC51_33990: tRNA Glu [K14224]
- EJC51_33995: tRNA Gln [K14223]
- EJC51_34000: tRNA Glu [K14224]
- EJC51_34830: tRNA Thr [K14234]
- EJC51_38550: tRNA Leu [K14228]
- EJC51_39240: tRNA Trp [K14235]
- EJC51_39670: tRNA Pro [K14232]
- EJC51_39860: tRNA Pro [K14232]
- EJC51_40105: tRNA Pro [K14232]
- EJC51_46520: tRNA Met [K14230]

Compounds on the reference map, across all species
L-Glutamate; Glycine; L-Alanine; L-Lysine; L-Aspartate; L-Arginine; L-Glutamine; L-Serine; L-Methionine; L-Tryptophan; L-Phenylalanine; L-Tyrosine; L-Cysteine; Tetrahydrofolate; L-Leucine; L-Histidine; L-Proline; L-Asparagine; L-Valine; L-Threonine; 10-Formyltetrahydrofolate; L-Isoleucine; L-Alanyl-tRNA; O-Phospho-L-serine; L-Lysyl-tRNA; L-Leucyl-tRNA; L-Arginyl-tRNA(Arg); Glutaminyl-tRNA; Glycyl-tRNA(Gly); L-Methionyl-tRNA; L-Seryl-tRNA(Ser); L-Valyl-tRNA(Val); L-Prolyl-tRNA(Pro); L-Tyrosyl-tRNA(Tyr); L-Aspartyl-tRNA(Asp); L-Glutamyl-tRNA(Glu); L-Histidyl-tRNA(His); L-Threonyl-tRNA(Thr); L-Cysteinyl-tRNA(Cys); L-Isoleucyl-tRNA(Ile); N-Formylmethionyl-tRNA; L-Asparaginyl-tRNA(Asn); L-Phenylalanyl-tRNA(Phe); L-Tryptophanyl-tRNA(Trp); L-Glutamyl-tRNA(Gln); L-Aspartyl-tRNA(Asn); L-Seryl-tRNA(Sec); L-Selenocysteinyl-tRNA(Sec); L-Pyrrolysine; O-Phosphoseryl-tRNA(Sec); O-Phosphoseryl-tRNA(Cys); L-Pyrrolysyl-tRNA(Pyl)

Related pathways
- Alanine, aspartate and glutamate metabolism; Glycine, serine and threonine metabolism; Cysteine and methionine metabolism; Valine, leucine and isoleucine biosynthesis; Lysine biosynthesis; Arginine and proline metabolism; Histidine metabolism; Tryptophan metabolism; Phenylalanine, tyrosine and tryptophan biosynthesis
